Selenocysteinyl-tRNA(Sec) biosynthesis in Promerops cafer

Class: Aminoacyl-tRNA biosynthesis. Proteins placed by automatic annotation (unreviewed entries).

Sub-pathway: selenocysteinyl-tRNA(Sec) from L-seryl-tRNA(Sec) (archaeal/eukaryal route)
Step 2 of 2: O-phospho-L-seryl-tRNA(Sec):L-selenocysteinyl-tRNA synthase (EC 2.9.1.2). Genes: Sepsecs (PROCAF_R02113, A0A7K6X2Z9)
  O-phospho-L-seryl-tRNA(Sec) + selenophosphate + H2O = L-selenocysteinyl-tRNA(Sec) + 2 phosphate [RHEA:25041]
